Tetrahydrofolate biosynthesis in [Ruminococcus] lactaris ATCC 29176

Class: Cofactor biosynthesis. Proteins placed by automatic annotation (unreviewed entries).

Sub-pathway: 2-amino-4-hydroxy-6-hydroxymethyl-7,8-dihydropteridine diphosphate from 7,8-dihydroneopterin triphosphate
Step 4 of 4: 2-amino-4-hydroxy-6-hydroxymethyldihydropteridine diphosphokinase (EC 2.7.6.3); dihydroneopterin aldolase (EC 4.1.2.25). Genes: folK (RUMLAC_00854, B5CN08)
  6-hydroxymethyl-7,8-dihydropterin + ATP = (7,8-dihydropterin-6-yl)methyl diphosphate + AMP + H(+) [RHEA:11412]
  7,8-dihydroneopterin = 6-hydroxymethyl-7,8-dihydropterin + glycolaldehyde [RHEA:10540]

Sub-pathway: 7,8-dihydrofolate from 2-amino-4-hydroxy-6-hydroxymethyl-7,8-dihydropteridine diphosphate and 4-aminobenzoate
Step 1 of 2: dihydropteroate synthase (EC 2.5.1.15). Genes: folP (RUMLAC_00853, B5CN07)
  (7,8-dihydropterin-6-yl)methyl diphosphate + 4-aminobenzoate = 7,8-dihydropteroate + diphosphate [RHEA:19949]

Sub-pathway: 5,6,7,8-tetrahydrofolate from 7,8-dihydrofolate
Step 1 of 1: dihydrofolate reductase (EC 1.5.1.3). Genes: folA (RUMLAC_02413, B5CSF3)
  (6S)-5,6,7,8-tetrahydrofolate + NADP(+) = 7,8-dihydrofolate + NADPH + H(+) [RHEA:15009]
